Pathway: Inositol phosphate metabolism - Onthophagus taurus (bull-headed dung beetle)
KEGG pathway otu00562
Organism: Onthophagus taurus (bull-headed dung beetle) (Eukaryotes > Animals > Insects > Coleoptera)
Derived from the reference map by orthology, which does not show that the pathway is active here.
Class: Metabolism > Carbohydrate metabolism

Inositol phosphate metabolism, PI=> PIP2 => Ins(1,4,5)P3 => Ins(1,3,4,5)P4 (module M00130, complete in this genome):
(1) 1-Phosphatidyl-D-myo-inositol => 1-Phosphatidyl-1D-myo-inositol 4-phosphate. ATP + 1-Phosphatidyl-D-myo-inositol <=> ADP + 1-Phosphatidyl-1D-myo-inositol 4-phosphate (R03361, EC 2.7.1.67). Catalysed by phosphatidylinositol 4-kinase type 2: Pi4KIIalpha (111417797); phosphatidylinositol 4-kinase B: fwd (111428237).
(2) 1-Phosphatidyl-1D-myo-inositol 4-phosphate => 1-Phosphatidyl-D-myo-inositol 4,5-bisphosphate. ATP + 1-Phosphatidyl-1D-myo-inositol 4-phosphate <=> ADP + 1-Phosphatidyl-D-myo-inositol 4,5-bisphosphate (R03469, EC 2.7.1.68). Catalysed by 1-phosphatidylinositol-4-phosphate 5-kinase: PIP5K59B (111420935).
(3) 1-Phosphatidyl-D-myo-inositol 4,5-bisphosphate => D-myo-Inositol 1,4,5-trisphosphate. 1-Phosphatidyl-D-myo-inositol 4,5-bisphosphate + H2O <=> D-myo-Inositol 1,4,5-trisphosphate + 1,2-Diacyl-sn-glycerol (R03435, EC 3.1.4.11). Catalysed by phosphatidylinositol phospholipase C, gamma-1: sl (111426782); phosphatidylinositol phospholipase C, beta: Plc21C (111415786), norpA (111424082); phosphatidylinositol phospholipase C, epsilon: 111423536.
(4) D-myo-Inositol 1,4,5-trisphosphate => 1D-myo-Inositol 1,3,4,5-tetrakisphosphate. ATP + D-myo-Inositol 1,4,5-trisphosphate <=> ADP + 1D-myo-Inositol 1,3,4,5-tetrakisphosphate (R03433, EC 2.7.1.127). Catalysed by 1D-myo-inositol-triphosphate 3-kinase: IP3K1 (111420377), IP3K2 (111427887).

Inositol phosphate metabolism, Ins(1,3,4,5)P4 => Ins(1,3,4)P3 => myo-inositol (module M00131, complete in this genome):
(1) 1D-myo-Inositol 1,3,4,5-tetrakisphosphate => 1D-myo-Inositol 1,3,4-trisphosphate. 1D-myo-Inositol 1,3,4,5-tetrakisphosphate + H2O <=> 1D-myo-Inositol 1,3,4-trisphosphate + Orthophosphate (R03430, EC 3.1.3.56). Catalysed by inositol polyphosphate 5-phosphatase INPP5A: 5PtaseI (111425993); inositol polyphosphate 5-phosphatase INPP5J/K: 111427256.
(2) 1D-myo-Inositol 1,3,4-trisphosphate => D-myo-Inositol 3,4-bisphosphate. 1D-myo-Inositol 1,3,4-trisphosphate + H2O <=> D-myo-Inositol 3,4-bisphosphate + Orthophosphate (R03427, EC 3.1.3.57). Catalysed by inositol polyphosphate 1-phosphatase: Ipp (111422312).
(3) D-myo-Inositol 3,4-bisphosphate => 1D-myo-Inositol 3-phosphate. D-myo-Inositol 3,4-bisphosphate + H2O <=> 1D-myo-Inositol 3-phosphate + Orthophosphate (R04372, EC 3.1.3.66). Catalysed by inositol polyphosphate-4-phosphatase: 111426837.
(4) 1D-myo-Inositol 3-phosphate => myo-Inositol. 1D-myo-Inositol 3-phosphate + H2O <=> myo-Inositol + Orthophosphate (R01187, EC 3.1.3.25). Catalysed by myo-inositol-1(or 4)-monophosphatase: 111419111, 111428601.

Inositol phosphate metabolism, Ins(1,3,4)P3 => phytate (module M00132, complete in this genome):
(1) 1D-myo-Inositol 1,3,4-trisphosphate => 1D-myo-Inositol 1,3,4,6-tetrakisphosphate. ATP + 1D-myo-Inositol 1,3,4-trisphosphate <=> ADP + 1D-myo-Inositol 1,3,4,6-tetrakisphosphate (R03429, EC 2.7.1.159). Catalysed by inositol-1,3,4-trisphosphate 5/6-kinase / inositol-tetrakisphosphate 1-kinase: 111415796.
(2) 1D-myo-Inositol 1,3,4,6-tetrakisphosphate => 1D-myo-Inositol 1,3,4,5,6-pentakisphosphate. ATP + 1D-myo-Inositol 1,3,4,6-tetrakisphosphate <=> ADP + 1D-myo-Inositol 1,3,4,5,6-pentakisphosphate (R03478, EC 2.7.1.140). Catalysed by inositol-polyphosphate multikinase: Ipk2 (111413637).
(3) 1D-myo-Inositol 1,3,4,5,6-pentakisphosphate => Phytic acid. Phytic acid + ADP <=> 1D-myo-Inositol 1,3,4,5,6-pentakisphosphate + ATP (R05202, EC 2.7.1.158). Catalysed by inositol-pentakisphosphate 2-kinase: Ipk1 (111427305).

Further reactions:
1-Phosphatidyl-D-myo-inositol => Inositol 1-phosphate. 1-Phosphatidyl-D-myo-inositol + H2O <=> Inositol 1-phosphate + 1,2-Diacyl-sn-glycerol (R03332, EC 3.1.4.11). Catalysed by phosphatidylinositol phospholipase C, gamma-1: sl; phosphatidylinositol phospholipase C, beta: Plc21C, norpA; phosphatidylinositol phospholipase C, epsilon: 111423536.
Inositol 1-phosphate => myo-Inositol. Inositol 1-phosphate + H2O <=> myo-Inositol + Orthophosphate (R01185, EC 3.1.3.25). Catalysed by myo-inositol-1(or 4)-monophosphatase: 111419111, 111428601.
3-Oxopropanoate => Acetyl-CoA. 3-Oxopropanoate + CoA + NAD+ <=> Acetyl-CoA + CO2 + NADH + H+ (R00705, EC 1.2.1.18, 1.2.1.27). Catalysed by malonate-semialdehyde dehydrogenase (acetylating) / methylmalonate-semialdehyde dehydrogenase: 111413288.
3-Oxopropanoate => Acetyl-CoA. 3-Oxopropanoate + CoA + NADP+ <=> Acetyl-CoA + CO2 + NADPH + H+ (R00706, EC 1.2.1.18). Catalysed by malonate-semialdehyde dehydrogenase (acetylating) / methylmalonate-semialdehyde dehydrogenase: 111413288.
Glycerone phosphate => D-Glyceraldehyde 3-phosphate. D-Glyceraldehyde 3-phosphate <=> Glycerone phosphate (R01015, EC 5.3.1.1). Catalysed by triosephosphate isomerase (TIM): Tpi (111427533).
myo-Inositol => 1-Phosphatidyl-D-myo-inositol. CDP-diacylglycerol + myo-Inositol <=> CMP + 1-Phosphatidyl-D-myo-inositol (R01802, EC 2.7.8.11). Catalysed by CDP-diacylglycerol--inositol 3-phosphatidyltransferase: Pis (111415384).
1-Phosphatidyl-D-myo-inositol => 1-Phosphatidyl-1D-myo-inositol 3-phosphate. ATP + 1-Phosphatidyl-D-myo-inositol <=> ADP + 1-Phosphatidyl-1D-myo-inositol 3-phosphate (R03362, EC 2.7.1.137, 2.7.1.154). Catalysed by phosphatidylinositol 3-kinase: Pi3K59F (111419187); phosphatidylinositol-4-phosphate 3-kinase: Pi3K68D (111414330).
1-Phosphatidyl-1D-myo-inositol 3-phosphate => 1-Phosphatidyl-D-myo-inositol. 1-Phosphatidyl-1D-myo-inositol 3-phosphate + H2O <=> 1-Phosphatidyl-D-myo-inositol + Orthophosphate (R03363, EC 3.1.3.67). Catalysed by phosphatidylinositol-3,4,5-trisphosphate 3-phosphatase and dual-specificity protein phosphatase PTEN: Pten (111413564).
Phosphatidylinositol-3,4,5-trisphosphate => 1-Phosphatidyl-D-myo-inositol 4,5-bisphosphate. Phosphatidylinositol-3,4,5-trisphosphate + H2O <=> 1-Phosphatidyl-D-myo-inositol 4,5-bisphosphate + Orthophosphate (R04513, EC 3.1.3.67). Catalysed by phosphatidylinositol-3,4,5-trisphosphate 3-phosphatase and dual-specificity protein phosphatase PTEN: Pten.
1-Phosphatidyl-D-myo-inositol 4,5-bisphosphate => 1-Phosphatidyl-1D-myo-inositol 4-phosphate. 1-Phosphatidyl-D-myo-inositol 4,5-bisphosphate + H2O <=> 1-Phosphatidyl-1D-myo-inositol 4-phosphate + Orthophosphate (R04404, EC 3.1.3.36). Catalysed by inositol polyphosphate 5-phosphatase INPP5B/F: Ocrl (111417904); inositol polyphosphate 5-phosphatase INPP5E: INPP5E (111426254); synaptojanin: Synj (111425255).
1-Phosphatidyl-1D-myo-inositol 4-phosphate => 1-Phosphatidyl-1D-myo-inositol 3,4-bisphosphate. ATP + 1-Phosphatidyl-1D-myo-inositol 4-phosphate <=> ADP + 1-Phosphatidyl-1D-myo-inositol 3,4-bisphosphate (R05795, EC 2.7.1.154). Catalysed by phosphatidylinositol-4-phosphate 3-kinase: Pi3K68D.
1-Phosphatidyl-1D-myo-inositol 3,4-bisphosphate => 1-Phosphatidyl-1D-myo-inositol 3-phosphate. 1-Phosphatidyl-1D-myo-inositol 3,4-bisphosphate + H2O <=> 1-Phosphatidyl-1D-myo-inositol 3-phosphate + Orthophosphate (R07299, EC 3.1.3.66). Catalysed by inositol polyphosphate-4-phosphatase: 111426837.
1-Phosphatidyl-1D-myo-inositol 3-phosphate => 1-Phosphatidyl-1D-myo-inositol 3,5-bisphosphate. ATP + 1-Phosphatidyl-1D-myo-inositol 3-phosphate <=> ADP + 1-Phosphatidyl-1D-myo-inositol 3,5-bisphosphate (R05802, EC 2.7.1.150). Catalysed by 1-phosphatidylinositol-3-phosphate 5-kinase: fab1 (111426822).
1-Phosphatidyl-1D-myo-inositol 3,5-bisphosphate => 1-Phosphatidyl-1D-myo-inositol 5-phosphate. 1-Phosphatidyl-1D-myo-inositol 3,5-bisphosphate + H2O <=> 1-Phosphatidyl-1D-myo-inositol 5-phosphate + Orthophosphate (R10928, EC 3.1.3.95). Catalysed by myotubularin-related protein 1/2: mtm (111419679); myotubularin-related protein 6/7/8: Mtmr6 (111420270); myotubularin-related protein 14: EDT (111425501).
1-Phosphatidyl-1D-myo-inositol 5-phosphate => 1-Phosphatidyl-D-myo-inositol 4,5-bisphosphate. ATP + 1-Phosphatidyl-1D-myo-inositol 5-phosphate <=> ADP + 1-Phosphatidyl-D-myo-inositol 4,5-bisphosphate (R05803, EC 2.7.1.149). Catalysed by 1-phosphatidylinositol-5-phosphate 4-kinase: PIP4K (111416062).
1-Phosphatidyl-D-myo-inositol 4,5-bisphosphate => Phosphatidylinositol-3,4,5-trisphosphate. ATP + 1-Phosphatidyl-D-myo-inositol 4,5-bisphosphate <=> ADP + Phosphatidylinositol-3,4,5-trisphosphate (R04545, EC 2.7.1.153). Catalysed by phosphatidylinositol-4,5-bisphosphate 3-kinase catalytic subunit alpha/beta/delta: Pi3K92E (111419090).
Phosphatidylinositol-3,4,5-trisphosphate => 1-Phosphatidyl-1D-myo-inositol 3,4-bisphosphate. Phosphatidylinositol-3,4,5-trisphosphate + H2O <=> 1-Phosphatidyl-1D-myo-inositol 3,4-bisphosphate + Orthophosphate (R09827, EC 3.1.3.36). Catalysed by inositol polyphosphate 5-phosphatase INPP5B/F: Ocrl; inositol polyphosphate 5-phosphatase INPP5E: INPP5E; synaptojanin: Synj.
1-Phosphatidyl-1D-myo-inositol 4-phosphate => 1-Phosphatidyl-D-myo-inositol. 1-Phosphatidyl-1D-myo-inositol 4-phosphate + H2O <=> 1-Phosphatidyl-D-myo-inositol + Orthophosphate (R11680, EC 3.1.3.-). Catalysed by phosphatidylinositol 4-phosphatase: Sac1 (111413180); phosphatidylinositol 4-phosphatase: sp3 (111427184).
D-myo-Inositol 1,4,5-trisphosphate => 1D-myo-Inositol 1,4-bisphosphate. D-myo-Inositol 1,4,5-trisphosphate + H2O <=> 1D-myo-Inositol 1,4-bisphosphate + Orthophosphate (R03394, EC 3.1.3.56). Catalysed by inositol polyphosphate 5-phosphatase INPP5A: 5PtaseI; inositol polyphosphate 5-phosphatase INPP5J/K: 111427256.
1D-myo-Inositol 1,4-bisphosphate => myo-Inositol 4-phosphate. 1D-myo-Inositol 1,4-bisphosphate + H2O <=> myo-Inositol 4-phosphate + Orthophosphate (R03393, EC 3.1.3.57). Catalysed by inositol polyphosphate 1-phosphatase: Ipp.
myo-Inositol 4-phosphate => myo-Inositol. myo-Inositol 4-phosphate + H2O <=> myo-Inositol + Orthophosphate (R01186, EC 3.1.3.25). Catalysed by myo-inositol-1(or 4)-monophosphatase: 111419111, 111428601.
D-myo-Inositol 1,4,5-trisphosphate => 1D-myo-Inositol 1,4,5,6-tetrakisphosphate. ATP + D-myo-Inositol 1,4,5-trisphosphate <=> ADP + 1D-myo-Inositol 1,4,5,6-tetrakisphosphate (R05800, EC 2.7.1.151). Catalysed by inositol-polyphosphate multikinase: Ipk2.
1D-myo-Inositol 1,4,5,6-tetrakisphosphate => 1D-myo-Inositol 1,3,4,5,6-pentakisphosphate. ATP + 1D-myo-Inositol 1,4,5,6-tetrakisphosphate <=> ADP + 1D-myo-Inositol 1,3,4,5,6-pentakisphosphate (R05801, EC 2.7.1.151). Catalysed by inositol-polyphosphate multikinase: Ipk2.
1D-myo-Inositol 1,3,4,5-tetrakisphosphate => D-myo-Inositol 1,4,5-trisphosphate. 1D-myo-Inositol 1,3,4,5-tetrakisphosphate + H2O <=> D-myo-Inositol 1,4,5-trisphosphate + Orthophosphate (R03434, EC 3.1.3.62). Catalysed by multiple inositol-polyphosphate phosphatase / 2,3-bisphosphoglycerate 3-phosphatase: 111426658, 111426767.
1D-myo-Inositol 1,3,4-trisphosphate => 1D-myo-Inositol 1,3,4,5-tetrakisphosphate. ATP + 1D-myo-Inositol 1,3,4-trisphosphate <=> ADP + 1D-myo-Inositol 1,3,4,5-tetrakisphosphate (R03428, EC 2.7.1.159). Catalysed by inositol-1,3,4-trisphosphate 5/6-kinase / inositol-tetrakisphosphate 1-kinase: 111415796.
Phytic acid => 1-Diphosinositol pentakisphosphate. ATP + Phytic acid <=> ADP + 1-Diphosinositol pentakisphosphate (R05799, EC 2.7.4.24). Catalysed by inositol-hexakisphosphate/diphosphoinositol-pentakisphosphate 1-kinase: l(1)G0196 (111424529).
1-Diphosinositol pentakisphosphate => 1D-myo-Inositol 1,5-bis(diphosphate) 2,3,4,6-tetrakisphosphate. ATP + 1-Diphosinositol pentakisphosphate <=> ADP + 1D-myo-Inositol 1,5-bis(diphosphate) 2,3,4,6-tetrakisphosphate (R10548, EC 2.7.4.21). Catalysed by inositol-hexakisphosphate 5-kinase: Ip6k (111416513).
Phytic acid => 5-PP-InsP5. ATP + Phytic acid <=> ADP + 5-PP-InsP5 (R09087, EC 2.7.4.21). Catalysed by inositol-hexakisphosphate 5-kinase: Ip6k.
5-PP-InsP5 => 1D-myo-Inositol 1,5-bis(diphosphate) 2,3,4,6-tetrakisphosphate. ATP + 5-PP-InsP5 <=> ADP + 1D-myo-Inositol 1,5-bis(diphosphate) 2,3,4,6-tetrakisphosphate (R08964, EC 2.7.4.24). Catalysed by inositol-hexakisphosphate/diphosphoinositol-pentakisphosphate 1-kinase: l(1)G0196.
1D-myo-Inositol 3,4,5,6-tetrakisphosphate <=> 1D-myo-Inositol 1,3,4,5,6-pentakisphosphate. ATP + 1D-myo-Inositol 3,4,5,6-tetrakisphosphate <=> ADP + 1D-myo-Inositol 1,3,4,5,6-pentakisphosphate (R03479, EC 2.7.1.134). Catalysed by inositol-1,3,4-trisphosphate 5/6-kinase / inositol-tetrakisphosphate 1-kinase: 111415796.
D-Glucose 6-phosphate <=> 1D-myo-Inositol 3-phosphate (R07324, EC 5.5.1.4). Catalysed by myo-inositol-1-phosphate synthase: Inos (111418382).

Modules complete in this genome:
Inositol phosphate metabolism, PI=> PIP2 => Ins(1,4,5)P3 => Ins(1,3,4,5)P4 (M00130)
Inositol phosphate metabolism, Ins(1,3,4,5)P4 => Ins(1,3,4)P3 => myo-inositol (M00131)
Inositol phosphate metabolism, Ins(1,3,4)P3 => phytate (M00132)
